Organism: Rhodocytophaga rosea 172606-1, genome GCF_010119975.1 (Bacteroidota); 14 of 14 orthologous groups of one pathway present.

- GlnS, Glutamyl-tRNA synthetase (COG0008; EC 6.1.1.17): GXP67_RS08730 (WP_162442790.1, 555 aa), GXP67_RS10665 (WP_162443117.1, 512 aa)
- HemA, Glutamyl-tRNA reductase (COG0373; EC 1.2.1.70): GXP67_RS18460 (WP_162444491.1, 160 aa), GXP67_RS28980 (WP_162446372.1, 420 aa), GXP67_RS30075 (WP_162446566.1, 423 aa)
- HemL, Glutamate-1-semialdehyde aminotransferase (COG0001; EC 5.4.3.8): GXP67_RS11045 (WP_162443184.1, 432 aa)
- HemB, Delta-aminolevulinic acid dehydratase (porphobilinogen synthase) (COG0113; EC 4.2.1.24): GXP67_RS29555 (WP_162446470.1, 325 aa)
- HemC, Porphobilinogen deaminase (COG0181; EC 2.5.1.61): GXP67_RS09610 (WP_162442945.1, 316 aa)
- HemD, Uroporphyrinogen-III synthase (COG1587; EC 4.2.1.75): GXP67_RS21400 (WP_162445010.1, 263 aa)
- HemE, Uroporphyrinogen-III decarboxylase (COG0407; EC 4.1.1.37): GXP67_RS21990 (WP_162445112.1, 346 aa)
- HemF, Coproporphyrinogen III oxidase, oxygen-dependent (COG0408; EC 1.3.3.3): GXP67_RS04195 (WP_162441999.1, 296 aa)
- HemN, Coproporphyrinogen III oxidase, SAM-dependent (COG0635; EC 1.3.98.3): GXP67_RS21380 (WP_162445007.1, 377 aa), GXP67_RS27555 (WP_162446108.1, 456 aa)
- FldA, Protoporphyrinogen IX dehydrogenase (menaquionone) (COG0716; EC 1.3.5.3): GXP67_RS11880 (WP_162443320.1, 205 aa)
- HemY, Protoporphyrinogen IX oxidase (COG1232; EC 1.3.3.4): GXP67_RS00915 (WP_162441421.1, 82 aa), GXP67_RS06525 (WP_162442395.1, 413 aa)
- HemJ, Protoporphyrinogen oxidase HemJ (COG1981; EC 1.3.99.-): GXP67_RS29685 (WP_162446493.1, 178 aa)
- HemH, Protoheme ferro-lyase (ferrochelatase) (COG0276; EC 4.99.1.1): GXP67_RS23480 (WP_162445370.1, 366 aa)
- CysG2, Siroheme synthase (precorrin-2 oxidase/ferrochelatase domain) (COG1648; EC 1.3.1.76): GXP67_RS38040 (WP_317170136.1, 431 aa)

Pathway or system: Heme biosynthesis.
